Organism: Mus musculus (translated from human by orthology)
Evidence: text mining, prediction, high-throughput screens or automatic expansion of pathway diagrams; not curated as such by hand

Text-mined or predicted regulation:
Transcription factors without a cited paper, each regulates transcription of [this gene product]: Ctcf, Foxa1, Gata3, Stat1, Tfap2c [PAZAR, DoRothEA confidence D]

Target: Nat1
Identifier: P50294
Protein name: Arylamine N-acetyltransferase 1